# Nitrogen metabolism - Congregicoccus parvus
KEGG pathway oba00910
Organism: Congregicoccus parvus (Prokaryotes > Bacteria > Verrucomicrobiota > Congregicoccus)
Projected from a reference pathway through KEGG orthologs, so not all of it need apply to this organism.
Only part of this genome's gene assignments is listed here.
Class: Metabolism > Energy metabolism

[Reactions]
* Ammonia => L-Glutamine. ATP + L-Glutamate + Ammonia <=> ADP + Orthophosphate + L-Glutamine (R00253, EC 6.3.1.2). Catalysed by glutamine synthetase: glnA (ASA1KI_25160).
* L-Glutamine => L-Glutamate. 2 L-Glutamate + 2 Oxidized ferredoxin <=> L-Glutamine + 2-Oxoglutarate + 2 Reduced ferredoxin + 2 H+ (R00021, EC 1.4.7.1). Catalysed by glutamate synthase (ferredoxin): gltB (ASA1KI_07700).
* CO2 => HCO3-. HCO3- + H+ <=> CO2 + H2O (R10092, EC 4.2.1.1). Catalysed by carbonic anhydrase: can (ASA1KI_34680).
